Oxidative phosphorylation in Kryptolebias marmoratus

Class: Energy metabolism. Proteins placed by automatic annotation (unreviewed entries).

Member: cytochrome-c oxidase (EC 7.1.1.9). Genes: H5ZW02, COI (I6URA2), ENSKMAG00000000017.1 (Q8WEA7)
  4 Fe(II)-[cytochrome c] + O2 + 8 H(+)(in) = 4 Fe(III)-[cytochrome c] + 2 H2O + 4 H(+)(out) [RHEA:11436]
Other members. Genes: ENSKMAG00000001156.1 (A0A3Q2ZFP5), ENSKMAG00000001971.1 (A0A3Q2ZG16), ENSKMAG00000002227.1 (A0A3Q2ZGS8), ENSKMAG00000005280.1 (A0A3Q3A7U3), ENSKMAG00000009098.1 (A0A3Q3A872), ENSKMAG00000009141.1 (A0A3Q3A8C0), ENSKMAG00000010092.1 (A0A3Q3AB03), ENSKMAG00000011379.1 (A0A3Q3AG02), ENSKMAG00000017594.1 (A0A3Q3B3V7), ENSKMAG00000018830.1 (A0A3Q3B732), ENSKMAG00000011477.1 (A0A3Q3FRY6)
